# RNA processing > organelle machinery > pre-mRNA splicing > plastidial RNA splicing > splicing factor (CFM2)

Organism: Triticum aestivum
Source: MapMan bin assignment (PLAZA 5.0)

Genes assigned to this bin (3):
- LOC123045696 (CRM-domain containing factor CFM2, chloroplastic)
- LOC123053568 (CRM-domain containing factor CFM2, chloroplastic)
- LOC123189463 (CRM-domain containing factor CFM2, chloroplastic)

Identifier: 16.11.4.1.2
Parent bin: RNA processing > organelle machinery > pre-mRNA splicing > plastidial RNA splicing
